Organism: Calamus simplicifolius
Source: MapMan bin assignment (PLAZA 5.0)

Genes assigned to this bin (4):
CALSI_Maker00012247, CALSI_Maker00034737, CALSI_Maker00018028, CALSI_Maker00012254

MapMan bin: Cell wall organisation > lignin > monolignol biosynthesis > Cyt-P450 hydroxylase electron supply > NADPH:cytochrome P450 reductase (CPR)
Identifier: 21.6.1.10.1
Parent bin: Cell wall organisation > lignin > monolignol biosynthesis > Cyt-P450 hydroxylase electron supply
